UTP and CTP de novo biosynthesis

Organism: Zea mays Oh7B
Source: MaizeGDB_E2P2_Oh7B E2P2 pathway table (computationally predicted pathway/genome database)

Identifier: PWY-7176
Pathway class: Pyrimidine Ribonucleotide De Novo Biosynthesis
Linked pathways: UMP -> pyrimidine nucleobases salvage I -> UMP biosynthesis I; CTP -> pyrimidine deoxyribonucleotides de novo biosynthesis I
Evidence in the reference record: experimental

Summary (from the reference record of this pathway):
General Background Pyrimidine and purine nucleotides are found in all living organisms. They are essential components of nucleic acids, and play a crucial role in growth, development and reproduction, as well as in a large number of essential metabolic progressions such as interconversions from sugars to polysaccharides, glycoproteins and phospholipids [PMID 9576794, 12369616, 16024685, 16669783]. The de novo pyrimidine nucleotide biosynthetic pathway (see UMP biosynthesis I) converts hydrogencarbonate, L-glutamine, L-aspartate and 5-phospho-α-D-ribose 1-diphosphate (PRPP) to UMP (UMP). This pathway appears to be one of the most ancient biochemical pathways as it is evolutionary conserved in all species. UMP is subsequently converted to other pyrimidines, as described in this pathway. About This Pathway The de novo biosynthesis of pyrimidine nucleotides starts with UMP, and proceeds via UDP to UTP. CTP is only formed de novo by deamination of UTP. The first enzyme of the pathway, UMP kinase, catalyzes the phosphorylation of UMP to form UDP. The eukaryotic enzyme also catalyzes the phosphorylation of CMP to CDP, and was thus named UMP/CMP kinase [PMID 15604701]. The next enzyme in the pathway, nucleoside diphosphate kinase (NDK), catalyzes a reaction in which the terminal phosphate of a nucleoside-triphosphate is transferred to a nucleoside-diphosphate - in this case, the transfer of a phosphate from the purine ATP to the pyrimidine UDP, forming UTP. The enzyme has a broad substrate specificity, and is involved in the biosynthesis of several nucleoside-triphosphates, including formation of CTP from CDP. In the plant Arabidopsis thaliana the enzyme is encoded by a small gene family and has been demonstrated to mediate polar auxin transport [PMID 15927941] and interact with other proteins conferring stress tolerance [PMID 12506203]. Interconversion between thymidine and cytidine nucleotides is made possible by the glutamine (or ammonia)-dependent enzyme CTP synthase.

Reactions in order:
1. ATP + UMP => ADP + UDP (EC 2.7.4.22, 2.7.4.14; RXN-12002)
   enzyme: UMP kinase, encoded by Zm00038ab085970, Zm00038ab143020, Zm00038ab370810
2. ATP + UDP => ADP + UTP (EC 2.7.4.6; UDPKIN-RXN)
   enzyme: nucleoside-diphosphate kinase, encoded by Zm00038ab024450, Zm00038ab083710, Zm00038ab185140, Zm00038ab304680, Zm00038ab329420, Zm00038ab353620, Zm00038ab385620, Zm00038ab431400
3. ATP + UTP + L-glutamine + H2O => 2 H+ + ADP + phosphate + CTP + L-glutamate (EC 6.3.4.2; CTPSYN-RXN)
   enzyme: CTP synthase (glutamine hydrolyzing), encoded by Zm00038ab033250, Zm00038ab139890, Zm00038ab161210, Zm00038ab165320, Zm00038ab294480, Zm00038ab303260, Zm00038ab352310, Zm00038ab366700, Zm00038ab367770

Genes (20): Zm00038ab085970, Zm00038ab143020, Zm00038ab370810, Zm00038ab024450, Zm00038ab083710, Zm00038ab185140, Zm00038ab304680, Zm00038ab329420, Zm00038ab353620, Zm00038ab385620, Zm00038ab431400, Zm00038ab033250, Zm00038ab139890, Zm00038ab161210, Zm00038ab165320, Zm00038ab294480, Zm00038ab303260, Zm00038ab352310, Zm00038ab366700, Zm00038ab367770
